MOV10: predicted functional interactions
Reactome functional interaction network. Organism: Homo sapiens.

MOV10 has a predicted functional interaction (classifier score) with APOBEC3D (0.89), APOBEC3G (0.89), DHX36 (0.88), EIF2AK2 (0.89), G3BP1 (0.89), LIN28A (0.91), NCBP1 (0.88), PABPC1 (0.91), SRSF3 (0.89), UPF1 (0.95).